One subsystem of Path2Models BMID000000142423, a genome-scale metabolic model of Candidatus Blochmannia chromaiodes str. 640: 3 reactions and 1 gene.
The model assigns no subsystems; reactions are grouped by the KEGG pathway of their KEGG reaction, so a group may be only a fragment of its pathway. Arrows are two-way because the pipeline did not curate directions.

reaction | equation | compartment | EC | gene rule | PMID
L-Valine:2-oxoglutarate aminotransferase | 3-methyl-2-oxobutanoate + L-glutamate <=> L-valine zwitterion + 2-oxoglutarate | intracellular | 2.6.1.42, 2.6.1.6 | BCHRO640_634 | -
L-Isoleucine:2-oxoglutarate aminotransferase | 2-oxoglutarate + L-isoleucine zwitterion <=> (S)-3-methyl-2-oxovalerate + L-glutamate | intracellular | 2.6.1.42, 2.6.1.67 | BCHRO640_634 | -
L-Leucine:2-oxoglutarate aminotransferase | 4-methyl-2-oxopentanoate + L-glutamate <=> L-leucine zwitterion + 2-oxoglutarate | intracellular | 2.6.1.42, 2.6.1.6, 2.6.1.67 | BCHRO640_634 | -

Subsystem: Glucosinolate biosynthesis